RNA degradation - Staphylococcus gallinarum
KEGG pathway sgai03018
Organism: Staphylococcus gallinarum (Prokaryotes > Bacteria > Bacilli > Staphylococcus)
Derived from the reference map by orthology, which does not show that the pathway is active here.
Only part of this genome's gene assignments is listed here.
Class: Genetic Information Processing > Folding, sorting and degradation

[Genes]
pfkA (K3U27_06020): 6-phosphofructokinase [K00850; EC 2.7.1.11]
K3U27_08495: polyphosphate kinase [K00937; EC 2.7.4.1]
pnp (K3U27_03905): polyribonucleotide nucleotidyltransferase [K00962; EC 2.7.7.8]
eno (K3U27_01945): phosphopyruvate hydratase [K01689; EC 4.2.1.11]
rho (K3U27_13095): transcription termination factor Rho [K03628]
hfq (K3U27_04060): host factor-I protein [K03666]
dnaK (K3U27_05375): molecular chaperone DnaK [K04043]
groL (K3U27_12420): chaperonin GroEL [K04077; EC 5.6.1.7]
rnr (K3U27_01965): ribonuclease R [K12573; EC 3.1.13.1]
rny (K3U27_03965): ribonucrease Y [K18682; EC 3.1.-.-]
